# Quorum sensing - Weissella soli
KEGG pathway wso02024
Organism: Weissella soli (Prokaryotes > Bacteria > Bacilli > Weissella)
Derived from the reference map by orthology, which does not show that the pathway is active here.
Only part of this genome's gene assignments is listed here.
Class: Cellular Processes > Cellular community - prokaryotes

[Interactions and regulation (reference wiring, genes placed by orthology)]
  Oxygen activates ciaH.
  luxS is linked to R-THMF (relation type not given).

[Genes]
  acsL (WSWS_00738): Long-chain-fatty-acid--CoA ligase [K01897; EC 6.2.1.3]
  WSWS_00831: Oligopeptide transport ATP-binding protein OppD [K02031]
  WSWS_00829: Oligopeptide transport system permease protein OppB [K02033]
  WSWS_00828: Oligopeptide transport system permease protein [K02034]
  WSWS_00827: Oligopeptide-binding protein OppA [K02035]
  WSWS_01365: Protein translocase subunit SecA [K03070; EC 7.4.2.8]
  WSWS_00342: Signal recognition particle protein [K03106; EC 3.6.5.4]
  WSWS_00340: Signal recognition particle receptor FtsY [K03110]
  WSWS_01556: Membrane protein insertase YidC [K03217]
  luxS (WSWS_01448): S-ribosylhomocysteine lyase [K07173; EC 4.4.1.21]
  WSWS_00608: hypothetical protein [K09936]
  WSWS_00255: Oligopeptide transport ATP-binding protein OppF [K10823]
  ciaH (WSWS_01630): Histidine kinase [K14982; EC 2.7.13.3]
  WSWS_00166: Glutathione-binding protein GsiB [K15580]
  WSWS_00251: Glutathione-binding protein GsiB [K15580]
  WSWS_00403: Oligopeptide-binding protein OppA [K15580]
  WSWS_00591: Oligopeptide-binding protein OppA [K15580]
  WSWS_01607: Dipeptide-binding protein DppE [K15580]
  WSWS_00252: Dipeptide transport system permease protein DppB [K15581]
  WSWS_00253: Dipeptide transport system permease protein DppC [K15582]
  WSWS_00254: Oligopeptide transport ATP-binding protein AmiF [K15583]
